# ONIVA07G06830 targets (part 4 of 6)

Organism: Oryza nivara
Source: PlantRegMap
Method: promoter scan with the factor's binding motif, no further support

Genes with the motif in their promoter, continued:
ONIVA02G09490, ONIVA01G48080, ONIVA01G17570, EPlONIG00000001045, ONIVA07G10000, ONIVA07G14420, ONIVA07G20150, ONIVA08G25270, ONIVA11G13860, ONIVA02G14190, ONIVA09G13660, ONIVA11G19380, ONIVA06G11710, ONIVA03G12350, ONIVA09G20820, ONIVA03G14840, ONIVA02G39310, ONIVA12G14050, ONIVA06G20580, ONIVA01G26900, ONIVA01G11140, ONIVA11G01920, ONIVA09G07800, ONIVA11G08610, ONIVA02G41370,
ONIVA08G07370, ONIVA10G01990, ONIVA05G29820, ONIVA03G09430, ONIVA02G14670, ONIVA02G03020, ONIVA11G08400, ONIVA03G38500, ONIVA05G17680, ONIVA12G11240, ONIVA02G36300, ONIVA10G09070, ONIVA10G17070, ONIVA06G28880, ONIVA11G18980, ONIVA06G22140, ONIVA03G21360, ONIVA05G12160, ONIVA01G27290, ONIVA01G17200, ONIVA05G01290, ONIVA11G17950, ONIVA10G14670, ONIVA03G16810, ONIVA06G27200,
ONIVA05G04340, ONIVA04G29050, EPlONIG00000000850, ONIVA12G05100, ONIVA01G05800, ONIVA05G24280, ONIVA11G19900, ONIVA10G08830, ONIVA11G21590, ONIVA06G00970, ONIVA06G25130, ONIVA04G17350, ONIVA08G21990, ONIVA07G06550, EPlONIG00000001810, ONIVA01G40150, ONIVA11G17710, ONIVA09G03030, ONIVA06G04240, ONIVA03G22300, ONIVA12G06630, ONIVA02G23860, ONIVA05G04180, ONIVA03G32750, ONIVA06G29080,
ONIVA08G05170, ONIVA11G17510, ONIVA04G08820, ONIVA03G29150, ONIVA04G23980, ONIVA10G21100, ONIVA10G04820, ONIVA04G10530, ONIVA06G23310, ONIVA11G20810, ONIVA05G00700, ONIVA02G02110, ONIVA09G14360, ONIVA02G18810, ONIVA09G18000, ONIVA09G08810, ONIVA09G15170, ONIVA01G14140, ONIVA06G01590, ONIVA08G18330, ONIVA01G24270, ONIVA06G21760, ONIVA08G06250, ONIVA06G06090, ONIVA11G19290,
ONIVA07G02120, ONIVA04G00220, EPlONIG00000000221, ONIVA02G22710, ONIVA01G05600, ONIVA02G16370, ONIVA05G22640, ONIVA03G32820, ONIVA08G02260, ONIVA11G02240, ONIVA01G30680, ONIVA04G23540, ONIVA01G07130, ONIVA02G25230, EPlONIG00000001809, EPlONIG00000000454, ONIVA12G15550, ONIVA04G29440, ONIVA08G14000, ONIVA03G19190, ONIVA01G17240, ONIVA01G04710, ONIVA01G13700, ONIVA08G06660, EPlONIG00000000205,
ONIVA10G00620, ONIVA03G31270, ONIVA06G13070, ONIVA03G04920, ONIVA06G04490, ONIVA04G01670, ONIVA12G08100, ONIVA06G02090, ONIVA05G29880, ONIVA06G16880, ONIVA07G17680, ONIVA10G16070, ONIVA03G02360, EPlONIG00000001837, EPlONIG00000000234, ONIVA12G09200, ONIVA07G25640, ONIVA06G12150, ONIVA07G14440, ONIVA04G02520, ONIVA02G19550, ONIVA07G07950, ONIVA12G13530, ONIVA09G08020, ONIVA01G47460,
ONIVA10G20670, ONIVA12G14230, ONIVA07G03400, ONIVA03G34100, ONIVA12G05060, ONIVA03G28580, ONIVA02G26110, ONIVA02G12860, EPlONIG00000000201, ONIVA01G38150, ONIVA02G25910, ONIVA05G11200, ONIVA06G20100, EPlONIG00000001739, ONIVA04G20890, ONIVA12G08240, ONIVA06G31090, ONIVA12G09730, ONIVA11G18650, ONIVA03G24840, ONIVA05G00180, ONIVA05G00160, ONIVA03G18300, ONIVA08G16360, ONIVA10G04430,
ONIVA11G03270, ONIVA01G15890, ONIVA04G06680, ONIVA01G05520, ONIVA05G14240, ONIVA01G11440, ONIVA02G36820, ONIVA05G00060, ONIVA06G00220, ONIVA07G11370, ONIVA08G06950, ONIVA05G12430, ONIVA09G07430, ONIVA06G11340, ONIVA04G19450, ONIVA07G03800, ONIVA02G12750, ONIVA02G14080, ONIVA10G10320, ONIVA02G15560, ONIVA11G12520, ONIVA10G15310, ONIVA09G20550, ONIVA04G18810, ONIVA03G37000,
ONIVA11G19780, ONIVA11G06340, ONIVA03G26720, ONIVA09G06440, ONIVA04G28800, ONIVA10G14300, ONIVA02G00430, ONIVA03G00120, ONIVA03G30110, ONIVA01G25920, ONIVA02G25110, ONIVA01G49240, ONIVA06G11660, ONIVA01G22110, ONIVA10G06390, ONIVA01G34540, EPlONIG00000000197, ONIVA12G05200, ONIVA05G25370, ONIVA12G08390, ONIVA03G00780, ONIVA11G07870, ONIVA06G04650, ONIVA09G18300, ONIVA06G28090,
ONIVA01G26880, ONIVA04G18700, ONIVA11G16330, ONIVA07G02370, EPlONIG00000001180, ONIVA01G20250, ONIVA11G00610, ONIVA12G12790, ONIVA07G11520, ONIVA10G19570, ONIVA07G18050, EPlONIG00000001015, ONIVA03G30940, EPlONIG00000001551, ONIVA07G24560, ONIVA05G16180, ONIVA03G35620, ONIVA11G07630, ONIVA05G23040, ONIVA09G19820, ONIVA09G01910, ONIVA08G13370, ONIVA06G23560, ONIVA07G13270, ONIVA06G30630,
ONIVA06G10410, ONIVA07G24280, ONIVA04G18170, ONIVA07G09720, ONIVA04G26240, ONIVA04G06790, ONIVA08G16610, ONIVA12G11570, ONIVA08G14500, ONIVA10G14180, ONIVA01G33650, ONIVA12G10860, ONIVA11G15240, ONIVA05G25060, ONIVA01G39760, ONIVA07G00400, ONIVA09G02510, ONIVA01G22420, ONIVA10G00640, ONIVA01G32290, ONIVA06G15930, ONIVA10G04810, ONIVA02G28530, ONIVA08G06110, ONIVA06G29220,
EPlONIG00000000385, ONIVA06G14260, ONIVA11G01800, ONIVA02G38330, ONIVA09G00290, ONIVA01G38320, ONIVA10G14010, ONIVA03G30930, ONIVA06G21990, EPlONIG00000000328, ONIVA07G06450, ONIVA01G37950, ONIVA01G27980, ONIVA03G35490, ONIVA01G33310, ONIVA10G15440, ONIVA01G19750, ONIVA08G23300, ONIVA01G51760, ONIVA03G41800, ONIVA02G20500, ONIVA08G11010, ONIVA02G03350, ONIVA09G17460, ONIVA04G03240,
ONIVA03G40230, EPlONIG00000001286, ONIVA10G11430, EPlONIG00000001388, ONIVA07G09920, ONIVA09G04100, ONIVA02G36450, ONIVA10G07740, ONIVA03G17810, ONIVA01G00460, ONIVA02G19900, EPlONIG00000001394, ONIVA11G21970, ONIVA02G27840, ONIVA11G18260, ONIVA09G02250, ONIVA08G01920, ONIVA10G17280, ONIVA01G25630, ONIVA10G19630, ONIVA10G07000, ONIVA05G20360, EPlONIG00000000251, EPlONIG00000001017, ONIVA05G20890,
EPlONIG00000001816, ONIVA06G22560, ONIVA02G05400, ONIVA10G03790, ONIVA01G15170, ONIVA01G25960, ONIVA06G12840, ONIVA01G32120, ONIVA06G31190, ONIVA12G08710, ONIVA09G08030, ONIVA08G07980, ONIVA11G21220, ONIVA02G11060, ONIVA11G16750, ONIVA12G15600, ONIVA06G10400, ONIVA02G15850, ONIVA06G02020, ONIVA07G04600, ONIVA04G06940, ONIVA04G12510, ONIVA10G13680, ONIVA02G29380, ONIVA03G18830,
ONIVA08G01740, ONIVA08G11800, ONIVA06G05660, ONIVA05G29340, ONIVA02G24940, ONIVA01G14020, EPlONIG00000000502, ONIVA06G25630, ONIVA02G23530, ONIVA03G09440, ONIVA01G30960, ONIVA03G33520, ONIVA07G24150, ONIVA11G03620, ONIVA01G05700, ONIVA02G07500, ONIVA08G20160, EPlONIG00000001580, ONIVA02G25030, ONIVA05G02620, ONIVA01G23180, ONIVA02G23810, ONIVA11G07890, ONIVA08G18600, ONIVA06G26490,
ONIVA03G37920, EPlONIG00000001480, ONIVA05G03420, ONIVA11G22900, ONIVA01G06470, ONIVA12G00160, ONIVA02G09100, ONIVA12G16660, ONIVA05G05580, ONIVA10G13950, ONIVA06G14940, ONIVA04G19660, ONIVA04G23900, EPlONIG00000001358, ONIVA01G51730, ONIVA03G40010, ONIVA06G19720, ONIVA10G13770, ONIVA12G00400, ONIVA08G01950, ONIVA04G20120, ONIVA04G28280, ONIVA01G16890, ONIVA07G23900, ONIVA04G18600,
ONIVA03G23920, ONIVA01G17740, ONIVA04G05590, ONIVA08G06280, ONIVA08G24240, ONIVA08G00270, ONIVA03G10300, EPlONIG00000000876, ONIVA01G10330, EPlONIG00000000655, ONIVA08G16850, ONIVA07G26020, ONIVA04G08540, ONIVA03G23340, ONIVA10G13110, ONIVA02G30040, ONIVA08G06750, ONIVA03G09690, ONIVA05G22420, ONIVA01G17350, ONIVA12G00760, ONIVA04G17120, ONIVA04G11170, ONIVA01G21360, ONIVA10G21210,
ONIVA12G16720, ONIVA06G08900, ONIVA01G21270, ONIVA04G02760, ONIVA12G16510, ONIVA01G01040, ONIVA01G49760, ONIVA02G07760, ONIVA03G02560, ONIVA09G10050, ONIVA07G24720, ONIVA05G24600, EPlONIG00000001844, ONIVA01G11760, ONIVA03G18910, ONIVA02G10450, ONIVA07G09770, ONIVA05G01430, ONIVA04G13430, ONIVA05G09660, ONIVA07G24320, ONIVA04G05990, ONIVA01G02740, ONIVA03G26370, ONIVA08G16540,
ONIVA11G01280, ONIVA03G34460, ONIVA03G38200, ONIVA05G30070, ONIVA10G01020, ONIVA05G15110, ONIVA05G01310, ONIVA06G29140, ONIVA01G04780, ONIVA03G29300, ONIVA03G22890, ONIVA03G00640, ONIVA08G09740, ONIVA01G45090, ONIVA04G22660, ONIVA06G14580, ONIVA08G04750, ONIVA05G27850, ONIVA05G05140, EPlONIG00000000189, ONIVA07G01680, ONIVA06G02460, EPlONIG00000001372, ONIVA07G12840, ONIVA07G06370,
ONIVA05G13630, EPlONIG00000000418, ONIVA07G07900, ONIVA02G01510, ONIVA03G20160, ONIVA01G18020, ONIVA10G11190, ONIVA01G29730, ONIVA02G25430, ONIVA01G40580, ONIVA06G24960, ONIVA08G00820, ONIVA12G06900, ONIVA12G14690, ONIVA11G03700, ONIVA04G13300, ONIVA01G36660, ONIVA02G33080, ONIVA12G06320, ONIVA09G02340, ONIVA01G00610, ONIVA10G16910, ONIVA02G35460, ONIVA03G04550, ONIVA12G17220,
ONIVA03G08630, ONIVA01G23200, ONIVA10G12600, ONIVA01G38700, ONIVA03G13960, ONIVA07G27310, ONIVA12G00420, ONIVA04G29490, ONIVA06G29520, ONIVA02G23970, ONIVA04G11500, ONIVA09G00410, ONIVA09G16660, ONIVA08G04660, ONIVA08G07190, ONIVA12G04090, ONIVA03G11380, ONIVA02G18530, ONIVA12G15670, ONIVA02G07770, ONIVA09G05820, ONIVA07G10220, ONIVA01G22590, ONIVA02G24720, ONIVA02G35030,
ONIVA10G10980, ONIVA06G09060, ONIVA10G06680, ONIVA02G12760, ONIVA11G14210, ONIVA02G21410, EPlONIG00000001082, ONIVA05G16410, ONIVA12G18180, ONIVA03G08070, ONIVA02G27550, ONIVA03G26450, ONIVA02G12960, ONIVA07G27100, ONIVA11G04490, ONIVA07G27130, ONIVA04G21580, ONIVA03G35470, ONIVA02G22530, ONIVA02G34670, ONIVA02G18970, ONIVA10G16690, ONIVA06G08580, ONIVA01G00250, ONIVA01G43310,
ONIVA02G34490, ONIVA09G08290, ONIVA08G15260, ONIVA07G07140, ONIVA08G00760, ONIVA03G00250, ONIVA05G09160, ONIVA04G04500, ONIVA06G10780, ONIVA06G17070, ONIVA03G08770, ONIVA01G12790, ONIVA08G09010, ONIVA01G13870, ONIVA12G16990, ONIVA10G11240, ONIVA10G05440, ONIVA05G21900, ONIVA03G06390, ONIVA10G02760, ONIVA01G42450, ONIVA02G20400, ONIVA01G47910, ONIVA03G07960, ONIVA03G37010,
ONIVA05G11090, ONIVA04G28880, ONIVA06G15130, ONIVA07G10270, ONIVA03G10330, ONIVA06G28710, ONIVA08G06440, ONIVA07G08670, ONIVA10G08870, ONIVA06G25940, ONIVA01G16100, ONIVA03G24580, ONIVA03G35630, ONIVA03G16430, ONIVA08G00130, ONIVA01G26040, ONIVA02G01730, ONIVA03G21550, ONIVA04G00320, ONIVA02G05820, EPlONIG00000000752, ONIVA06G06290, ONIVA02G23680, ONIVA08G16790, ONIVA05G10300,
ONIVA12G08520, ONIVA07G13450, ONIVA01G14380, ONIVA06G01990, ONIVA04G25200, ONIVA09G20010, ONIVA11G00190, ONIVA04G09650, ONIVA04G10580, ONIVA06G10170, ONIVA09G20960, ONIVA02G40480, ONIVA05G10080, ONIVA05G18270, ONIVA11G15780, ONIVA12G11770, ONIVA04G04120, ONIVA04G05140, ONIVA10G03980, ONIVA08G24160, ONIVA01G24990, ONIVA08G02610, ONIVA05G24690, ONIVA06G24320, ONIVA11G04410,
ONIVA02G37580, ONIVA10G13070, ONIVA06G31450, ONIVA12G00100, ONIVA04G17650, ONIVA05G11960, ONIVA08G17520, ONIVA06G12460, ONIVA11G23080, ONIVA08G18020, ONIVA06G28900, ONIVA06G19000, ONIVA07G02690, ONIVA06G18300, ONIVA02G25290, ONIVA01G18550, ONIVA08G19970, ONIVA01G15150, EPlONIG00000001825, EPlONIG00000000264, ONIVA11G22620, ONIVA01G48270, ONIVA05G23470, ONIVA04G27710, ONIVA11G22180,
ONIVA12G11880, ONIVA01G01290, ONIVA11G22110, ONIVA05G05540, ONIVA01G05400, ONIVA07G21790, ONIVA09G00090, ONIVA01G08970, ONIVA01G00450, ONIVA02G26090, EPlONIG00000001629, ONIVA05G05960, ONIVA08G20940, ONIVA04G21250, ONIVA06G26960, ONIVA07G09500, ONIVA01G37250, ONIVA04G12250, ONIVA01G02510, ONIVA01G32050, ONIVA07G18600, ONIVA07G02590, ONIVA09G17800, ONIVA12G17050, ONIVA03G17030,
ONIVA04G27200, ONIVA02G00930, ONIVA04G22880, ONIVA02G08300, ONIVA05G25760, ONIVA01G40140, ONIVA01G04350, ONIVA07G13950, ONIVA05G13250, ONIVA11G22450, ONIVA02G09130, ONIVA08G14300, ONIVA09G20420, ONIVA01G35630, ONIVA08G22770, ONIVA11G11300, ONIVA10G15300, ONIVA08G25060, ONIVA01G03170, ONIVA04G19290, ONIVA03G36550, ONIVA01G48650, ONIVA10G17350, ONIVA07G03190, EPlONIG00000001922,
ONIVA05G03570, ONIVA02G03030, ONIVA08G11620, ONIVA09G19570, ONIVA03G02240, ONIVA09G12720, ONIVA12G13940, ONIVA03G32960, ONIVA02G22470, ONIVA03G32660, ONIVA10G03050, ONIVA12G02140, ONIVA09G11320, ONIVA10G18840, ONIVA07G19160, ONIVA02G02640, ONIVA08G21150, ONIVA09G13260, ONIVA06G10330, ONIVA06G29690, ONIVA01G30690, ONIVA02G25560, ONIVA01G25410, ONIVA04G25050, EPlONIG00000000043,
ONIVA03G26380, ONIVA07G01390, ONIVA10G18330, ONIVA10G16430, ONIVA11G00150, ONIVA03G30530, EPlONIG00000000957, ONIVA05G00590, ONIVA02G26840, ONIVA02G27090, ONIVA07G09610, ONIVA08G13790, ONIVA05G17740, ONIVA08G21220, ONIVA01G17780, ONIVA02G01950, ONIVA04G29030, ONIVA12G17770, ONIVA05G02840, ONIVA11G04700, ONIVA02G39210, ONIVA01G16800, ONIVA03G22840, ONIVA02G15870, ONIVA10G17920,
ONIVA01G44990, ONIVA03G04880, ONIVA06G01230, ONIVA10G09650, ONIVA08G24350, ONIVA01G30910, ONIVA03G11110, ONIVA06G30800, ONIVA01G02460, ONIVA12G17190, ONIVA11G02800, ONIVA08G16050, ONIVA06G04820, ONIVA04G26990, ONIVA05G01560, ONIVA10G16250, ONIVA01G25980, ONIVA10G22160, ONIVA05G10470, ONIVA07G22260, ONIVA06G07620, ONIVA09G06220, ONIVA01G08550, ONIVA02G16080, ONIVA06G26000,
ONIVA05G28410, ONIVA03G04890, ONIVA02G39790, ONIVA07G24050, ONIVA03G34040, ONIVA03G15310, ONIVA07G23850, ONIVA11G08060, ONIVA05G18120, ONIVA01G14130, ONIVA03G27610, ONIVA02G09080, ONIVA08G03740, ONIVA10G20160, ONIVA10G14310, ONIVA06G20930, ONIVA02G27610, ONIVA12G13790, ONIVA09G20780, ONIVA10G12380, EPlONIG00000001541, ONIVA03G18310, ONIVA04G23790, ONIVA11G14070, ONIVA01G07640,
EPlONIG00000000534, ONIVA05G21510, ONIVA03G22340, ONIVA05G21340, ONIVA03G36870, ONIVA05G15400, ONIVA09G08660, ONIVA10G03280, ONIVA07G10960, ONIVA01G33700, ONIVA03G17120, ONIVA01G29890, ONIVA02G39290, ONIVA01G37210, ONIVA01G39230, ONIVA03G19920, ONIVA04G23330, ONIVA02G36540, ONIVA04G16130, ONIVA10G20060, ONIVA06G27630, ONIVA06G00590, ONIVA05G12920, ONIVA06G25360, ONIVA11G09850,
ONIVA02G19180, ONIVA03G21800, ONIVA02G33400, ONIVA10G18320, ONIVA06G20810, ONIVA05G09150, ONIVA05G17700, ONIVA02G36400, EPlONIG00000000346, ONIVA06G01330, ONIVA02G35180, ONIVA10G17380, ONIVA10G03010, ONIVA06G14870, ONIVA02G34400, ONIVA03G41440, ONIVA09G14860, ONIVA07G09170, ONIVA01G40450, ONIVA12G06140, ONIVA03G36820, ONIVA11G01840, EPlONIG00000000914, ONIVA03G03730, ONIVA06G05000,
ONIVA03G33020, ONIVA05G24410, ONIVA06G30760, ONIVA01G43890, ONIVA09G14780, ONIVA07G11950, ONIVA03G40400, EPlONIG00000001761, ONIVA03G28590, ONIVA06G28110, ONIVA11G16420, ONIVA03G01700, ONIVA11G03570, ONIVA03G18560, EPlONIG00000000950, ONIVA12G17850, ONIVA04G12740, ONIVA11G10720, ONIVA06G13960, ONIVA07G06680, ONIVA12G07020, ONIVA07G01670, ONIVA06G03800, ONIVA10G10600, ONIVA08G26840,
ONIVA03G25000, ONIVA11G05640, ONIVA05G11460, ONIVA08G01870, ONIVA03G33750, ONIVA08G06910, ONIVA03G26930, ONIVA08G25310, ONIVA03G36050, ONIVA06G09140, ONIVA11G15690, ONIVA08G13820, ONIVA02G10260, ONIVA08G08210, ONIVA04G04810, ONIVA09G01390, ONIVA01G32690, ONIVA05G00960, ONIVA01G41970, ONIVA01G24110, ONIVA08G22720, ONIVA02G40940, ONIVA10G00530, ONIVA07G06890, ONIVA01G28990,
ONIVA05G06190, ONIVA09G15160, ONIVA07G05410, ONIVA11G05700, ONIVA09G08720, ONIVA03G34630, ONIVA08G05100, ONIVA11G09320, ONIVA02G09010, ONIVA05G11390, ONIVA04G02480, ONIVA03G32460, ONIVA10G10720, ONIVA05G14570, ONIVA08G17690, ONIVA08G23720, ONIVA12G06810, ONIVA06G22680, ONIVA06G10000, ONIVA04G06720, ONIVA03G19020, ONIVA07G13390, ONIVA01G08820, ONIVA03G00850, ONIVA01G41680,
ONIVA01G52050, ONIVA02G34160, ONIVA09G00320, ONIVA03G28550, ONIVA01G46610, ONIVA03G33920, ONIVA01G12800, ONIVA08G11000, ONIVA10G18610, ONIVA06G01050, ONIVA12G00880, ONIVA08G00410, ONIVA03G33510, ONIVA01G30630, ONIVA04G12260, ONIVA04G22280, ONIVA09G07140, ONIVA04G08110, ONIVA09G03480, ONIVA05G19140, ONIVA06G26690, ONIVA01G47160, ONIVA03G29660, EPlONIG00000000048, ONIVA04G26000,
ONIVA05G26810, ONIVA03G00330, ONIVA03G30970, EPlONIG00000000012, ONIVA10G06400, ONIVA07G20020, ONIVA08G07690, ONIVA05G19680, ONIVA04G15930, ONIVA05G29930, ONIVA03G05670, ONIVA11G08830, ONIVA08G13950, ONIVA09G08000, ONIVA09G06370, ONIVA05G04230, ONIVA11G08250, ONIVA02G27330, ONIVA04G23700, ONIVA03G31970, ONIVA07G14230, ONIVA10G18280, ONIVA03G14610, ONIVA04G00200, ONIVA01G37060,
ONIVA01G00120, ONIVA08G24110, ONIVA12G16040, ONIVA01G18300, ONIVA12G06270, ONIVA11G14890, ONIVA09G06600, ONIVA03G17000, ONIVA12G05010, ONIVA04G21040, ONIVA07G05220, ONIVA11G03450, ONIVA05G24500, ONIVA01G49840, ONIVA06G00800, ONIVA09G15690, ONIVA09G17030, ONIVA08G11960, ONIVA08G06460, ONIVA02G37690, ONIVA12G13630, ONIVA12G17600, ONIVA01G26270, ONIVA03G03360, EPlONIG00000001630,
ONIVA06G21200, ONIVA08G22900, ONIVA01G27580, ONIVA01G18310, ONIVA06G03770, ONIVA01G46480, ONIVA01G05310, ONIVA05G11130, ONIVA12G12260, ONIVA09G02080, ONIVA09G04110, ONIVA03G03470, ONIVA02G35360, ONIVA10G15840, ONIVA11G14310, ONIVA12G12880, ONIVA08G00260, ONIVA03G01100, EPlONIG00000001326, ONIVA09G13560, ONIVA09G03320, ONIVA11G13900, ONIVA09G11960, ONIVA08G19390, ONIVA03G31230,
ONIVA12G03880, ONIVA06G23040, ONIVA12G08030, ONIVA04G27540, ONIVA01G09930, ONIVA12G18230, ONIVA09G17170, ONIVA06G29070, ONIVA04G17820, ONIVA01G20460, ONIVA02G00810, ONIVA03G33770, ONIVA05G13730, ONIVA01G08070, ONIVA04G24670, ONIVA03G34160, ONIVA02G20270, ONIVA02G00500, ONIVA06G15970, ONIVA08G11490, ONIVA12G13420, ONIVA02G17140, ONIVA02G15920, ONIVA10G11650, ONIVA06G20650,
ONIVA06G09350, ONIVA11G13750, ONIVA04G20430, ONIVA08G17470, ONIVA08G16390, ONIVA09G03430, ONIVA09G20200, ONIVA07G19210, ONIVA01G10720, ONIVA03G38890, ONIVA02G29150, ONIVA06G13350, ONIVA02G00940, ONIVA01G43330, ONIVA05G26770, ONIVA07G11360, ONIVA06G15880, ONIVA10G09250, ONIVA02G22020, ONIVA09G02160, ONIVA04G16320, ONIVA10G04610, ONIVA02G32570, ONIVA03G36620, ONIVA08G00250,
ONIVA05G09630, ONIVA06G23440, ONIVA03G22390, ONIVA06G08330, ONIVA03G41940, ONIVA07G03200, ONIVA02G01090, ONIVA09G13720, ONIVA02G03300, EPlONIG00000000654, ONIVA11G04810, ONIVA08G11910, ONIVA08G15740, ONIVA08G00080, ONIVA12G00500, ONIVA10G09430, ONIVA11G01580, ONIVA12G02520, ONIVA01G15900, ONIVA07G05780, ONIVA03G31280, ONIVA01G40410, ONIVA03G21330, ONIVA01G31470, ONIVA05G06290,
ONIVA12G11630, ONIVA04G29290, ONIVA02G00890, ONIVA03G08410, ONIVA05G02370, ONIVA10G16570, ONIVA11G13290, ONIVA08G13310, ONIVA09G09360, ONIVA01G09800, ONIVA06G28440, ONIVA02G16470, ONIVA03G39420, ONIVA01G09300, EPlONIG00000001421, ONIVA01G42080, ONIVA05G03890, ONIVA09G07570, ONIVA05G04210, ONIVA01G06600, ONIVA09G12080, ONIVA12G01730, ONIVA07G09530, ONIVA02G28660, ONIVA09G16460,
ONIVA02G13070, ONIVA05G25940, ONIVA12G15740, ONIVA02G17110, ONIVA08G15530, ONIVA01G19910, ONIVA02G11630, ONIVA07G19870, ONIVA04G24590, ONIVA08G23320, ONIVA07G22160, ONIVA06G14950, ONIVA03G11950, ONIVA05G17210, ONIVA05G07800, ONIVA02G14050, ONIVA05G20670, ONIVA09G08230, ONIVA04G10640, ONIVA10G12680, ONIVA01G22170, ONIVA03G09860, ONIVA03G39290, ONIVA05G10200, ONIVA09G07460,
ONIVA06G09750, ONIVA04G11840, ONIVA08G06940, ONIVA03G37830, ONIVA02G03470, ONIVA02G04980, ONIVA09G00780, ONIVA12G17390, ONIVA02G08230, ONIVA12G06080, ONIVA06G13230, ONIVA08G16180, ONIVA07G05910, ONIVA05G29490, ONIVA02G23640, ONIVA03G32500, ONIVA09G19700, ONIVA12G09630, ONIVA06G12800, ONIVA05G26650, ONIVA11G04800, ONIVA07G22130, EPlONIG00000001522, ONIVA08G17280, ONIVA07G10490,
ONIVA08G18340, ONIVA01G43640, ONIVA02G32190, EPlONIG00000001179, ONIVA10G14820, ONIVA04G06750, ONIVA02G24360, ONIVA09G03910, ONIVA12G11490, ONIVA01G49180, ONIVA07G14940, ONIVA09G04660, ONIVA05G20220, ONIVA07G16220, ONIVA04G08890, ONIVA01G14880, ONIVA05G20140, ONIVA07G02200, ONIVA11G16820, ONIVA01G16500, ONIVA03G41690, ONIVA03G23290, ONIVA12G17490, ONIVA09G20940, ONIVA04G28110,
ONIVA05G29520, ONIVA02G13090, ONIVA01G51130, ONIVA01G05330, ONIVA01G15120, ONIVA05G23440, ONIVA08G02000, ONIVA02G11820, ONIVA09G18830, ONIVA02G10620, ONIVA04G21140, ONIVA08G14040, ONIVA09G14510, ONIVA10G16980, EPlONIG00000000538, ONIVA06G01900, ONIVA07G21160, ONIVA02G40800, ONIVA05G22600, ONIVA01G32980, ONIVA07G26560, ONIVA02G38800, ONIVA11G12610, ONIVA06G08100, ONIVA12G17180,
ONIVA03G11370, ONIVA06G03930, ONIVA12G01040, EPlONIG00000001088, ONIVA11G02160, ONIVA11G03760, ONIVA02G35400, ONIVA04G07390, ONIVA01G24810, ONIVA10G02370, ONIVA04G16100, ONIVA12G13830, ONIVA04G22640, ONIVA04G20690, ONIVA02G34600, ONIVA02G19130, ONIVA09G01410, ONIVA08G00020, ONIVA12G03780, ONIVA12G11180, ONIVA10G16790, ONIVA01G13650, ONIVA04G09180, ONIVA10G19240, ONIVA11G19980,
ONIVA05G13550, ONIVA08G14370, ONIVA12G14940, ONIVA01G25420, ONIVA03G09480, EPlONIG00000001321, ONIVA08G03790, ONIVA01G34930, ONIVA01G02630, ONIVA08G21760, ONIVA11G14750, ONIVA09G13070, ONIVA03G36940, ONIVA04G16700, ONIVA12G10880, ONIVA10G19850, ONIVA03G17540, ONIVA01G44300, ONIVA09G08680, ONIVA08G11440, ONIVA06G10970, ONIVA07G00140, ONIVA09G20080, ONIVA03G39530, ONIVA04G21480,
ONIVA03G06850, ONIVA01G39580, ONIVA02G31160, ONIVA04G26220, ONIVA01G23120, ONIVA05G02390, ONIVA01G25680, ONIVA06G25460, ONIVA01G38270, ONIVA12G09220, ONIVA04G11600, ONIVA05G25050, ONIVA12G05770, ONIVA03G31470, ONIVA11G15990, ONIVA01G44450, ONIVA08G17870, ONIVA08G10430, ONIVA02G29810, ONIVA08G09290, ONIVA05G05380, ONIVA05G17910, ONIVA09G15260, ONIVA12G10480, ONIVA11G21070,
ONIVA01G45730, ONIVA04G23090, ONIVA10G07760, ONIVA02G23170, ONIVA02G21050, ONIVA10G02180, ONIVA10G18210, ONIVA06G30990, ONIVA11G06950, ONIVA03G31830, ONIVA06G14380, ONIVA07G13710, ONIVA11G10180, ONIVA02G10440, ONIVA11G17090, ONIVA01G46170, ONIVA01G50930, ONIVA01G08330, ONIVA12G12990, ONIVA11G08580, ONIVA08G20790, ONIVA06G01320, ONIVA02G19800, ONIVA01G18980, ONIVA08G16960,
ONIVA06G25690, ONIVA04G07930, ONIVA03G16740, ONIVA01G09370, ONIVA08G14130, ONIVA11G03880, ONIVA05G28620, ONIVA07G22740, ONIVA12G13020, ONIVA11G02980, ONIVA03G39380, ONIVA09G08930, ONIVA03G25830, ONIVA03G40290, ONIVA02G12500, ONIVA01G25830, ONIVA03G15850, ONIVA10G18300, ONIVA12G09380, ONIVA01G19240, ONIVA07G26030, ONIVA08G08280, ONIVA06G18880, ONIVA08G08340, ONIVA12G15920,
ONIVA01G05420, ONIVA11G08030, ONIVA08G02100, ONIVA10G10810, ONIVA02G15100, ONIVA01G34020, ONIVA03G35750, ONIVA08G26950, ONIVA05G07470, ONIVA03G28680, ONIVA02G11030, ONIVA04G28190, ONIVA11G03220, ONIVA12G15510, ONIVA08G07700, ONIVA02G20480, ONIVA09G01860, ONIVA03G31120, ONIVA05G25660, ONIVA11G21540, ONIVA09G15760, ONIVA10G10760, ONIVA01G04320, ONIVA02G32720, ONIVA03G25870,
ONIVA06G07270, ONIVA06G31420, ONIVA07G24340, ONIVA02G39000, ONIVA06G31180, ONIVA01G20150, ONIVA05G08000, ONIVA02G40320, ONIVA07G21820, ONIVA06G16660, ONIVA05G18800, ONIVA01G35090, ONIVA06G24140, ONIVA09G16180, ONIVA07G16110, ONIVA01G08410, ONIVA02G24280, ONIVA02G05250, ONIVA03G18790, ONIVA05G05040, ONIVA08G21780, ONIVA01G25910, ONIVA12G15700, ONIVA07G08720, ONIVA02G40640,
ONIVA07G10340, ONIVA04G22790, ONIVA01G41280, ONIVA10G21110, ONIVA08G15510, ONIVA05G11910, ONIVA10G12150, ONIVA07G09960, EPlONIG00000001771, ONIVA03G43610, ONIVA05G21080, ONIVA11G19730, ONIVA05G17860, ONIVA10G07300, ONIVA08G02430, ONIVA10G08680, ONIVA09G18850, EPlONIG00000001905, ONIVA01G51940, ONIVA10G04140, ONIVA12G09780, ONIVA12G14140, ONIVA10G07210, ONIVA04G19770, ONIVA01G34720,
ONIVA05G21720, ONIVA06G26450, ONIVA12G02570, ONIVA01G48340, ONIVA09G17450, ONIVA09G09710, ONIVA04G19030, ONIVA08G17680, ONIVA01G49050, ONIVA11G00800, ONIVA08G22020, ONIVA12G02720, ONIVA06G29440, ONIVA08G00890, ONIVA06G24270, ONIVA06G05360, ONIVA11G12280, ONIVA02G34830, ONIVA02G21020, ONIVA04G21710, ONIVA03G20300, ONIVA06G30060, ONIVA03G04210, ONIVA08G05400, ONIVA05G18910,
ONIVA09G17900, ONIVA09G17110, ONIVA02G00370, ONIVA10G08420, ONIVA11G14900, ONIVA07G09180, ONIVA09G03600, ONIVA04G17690, ONIVA01G10560, ONIVA01G13590, EPlONIG00000000273, ONIVA06G01830, ONIVA10G16550, ONIVA05G29960, ONIVA09G15480, ONIVA01G24290, ONIVA11G03790, ONIVA07G13080, ONIVA11G22510, EPlONIG00000000288, ONIVA11G05920, ONIVA03G33550, ONIVA02G16700, ONIVA02G28690, ONIVA03G00370,
EPlONIG00000001845, ONIVA10G16930, ONIVA03G27370, ONIVA04G02590, ONIVA02G21500, ONIVA12G13820, ONIVA07G19490, ONIVA05G16980, ONIVA02G11250, ONIVA11G10870, ONIVA04G12940, ONIVA06G31010, ONIVA03G17290, EPlONIG00000001930, ONIVA04G23950, ONIVA02G36390, ONIVA03G41650, ONIVA05G02610, ONIVA02G00600, ONIVA03G20180, ONIVA05G08400, ONIVA04G20310, ONIVA02G25960, EPlONIG00000001563, ONIVA01G07930,
ONIVA03G27090, ONIVA09G17840, ONIVA03G28100, ONIVA12G03140, ONIVA05G28830, ONIVA01G02620, ONIVA06G30240, ONIVA03G33540, ONIVA01G16750, ONIVA03G15590, ONIVA07G00260, ONIVA06G22620, ONIVA12G17120, ONIVA02G37450, ONIVA10G08940, ONIVA03G06760, ONIVA05G17980, ONIVA05G18230, ONIVA06G29030, ONIVA03G17570, ONIVA05G03210, ONIVA08G21720, ONIVA01G20830, EPlONIG00000000489, ONIVA03G13410,
ONIVA05G25040, ONIVA12G12040, ONIVA05G12070, ONIVA12G12180, ONIVA06G08480, ONIVA10G08040, ONIVA01G38020, ONIVA08G10720, ONIVA02G23210, ONIVA03G27130, ONIVA08G04230, ONIVA03G24200, EPlONIG00000000323, ONIVA03G10500, ONIVA04G13670, ONIVA12G15440, ONIVA03G21140, ONIVA02G39880, ONIVA01G30560, ONIVA07G17200, ONIVA09G16700, ONIVA08G06610, ONIVA11G17770, ONIVA05G07080, ONIVA01G20970,
ONIVA11G12830, ONIVA01G48280, ONIVA01G24580, ONIVA07G25890, ONIVA01G19800, ONIVA03G06460, ONIVA11G16930, ONIVA01G36600, ONIVA01G47600, ONIVA03G04570, ONIVA08G26560, ONIVA05G11610, ONIVA12G07560, ONIVA10G17470, ONIVA05G05310, ONIVA05G04140, ONIVA05G13960, ONIVA12G02030, ONIVA01G29500, ONIVA06G14620, ONIVA01G10390, ONIVA02G11000, ONIVA09G06550, ONIVA04G13950, ONIVA06G21420,
ONIVA01G11850, ONIVA07G06140, ONIVA09G03640, ONIVA02G10720, ONIVA02G08100, ONIVA08G11690, ONIVA01G28930, ONIVA01G47420, ONIVA10G10550, ONIVA03G26820, ONIVA09G03900, ONIVA01G20820, ONIVA06G16380, ONIVA08G26980, ONIVA08G01070, ONIVA01G26170, ONIVA10G19530, ONIVA12G12060, ONIVA11G21020, ONIVA10G06150, ONIVA11G20880, ONIVA10G14020, ONIVA04G01990, ONIVA01G02150, ONIVA08G01670,
EPlONIG00000001772, ONIVA03G09090, ONIVA05G17030, ONIVA01G31070, ONIVA03G17010, ONIVA06G01750, ONIVA05G27510, ONIVA02G00060, ONIVA05G08100, ONIVA11G08270, ONIVA03G09310, ONIVA06G06920, ONIVA04G20020, ONIVA01G09060, ONIVA09G08380, ONIVA02G17540, ONIVA07G02060, ONIVA11G18900, ONIVA04G00470, ONIVA12G00570, ONIVA02G07460, ONIVA05G10150, ONIVA11G18320, ONIVA03G16800, ONIVA07G11270,
ONIVA04G22600, ONIVA03G07730, ONIVA03G21500, ONIVA02G14990, ONIVA06G20190, ONIVA08G08810, ONIVA11G16090, ONIVA12G07510, ONIVA08G17830, ONIVA03G43440, ONIVA12G12220, EPlONIG00000001926, ONIVA05G22580, ONIVA02G39410, ONIVA11G04650, ONIVA05G18040, ONIVA02G08330, ONIVA07G15840, ONIVA05G22490, ONIVA04G19750, ONIVA02G22100, ONIVA03G33050, ONIVA04G25420, ONIVA02G24470, ONIVA06G24180,
ONIVA08G01640, ONIVA05G05230, ONIVA01G16620, ONIVA08G16680, ONIVA01G22240, ONIVA06G07980, ONIVA09G08100, ONIVA02G11110, ONIVA07G14590, ONIVA11G06030, ONIVA07G25990, ONIVA08G13220, ONIVA02G24650, EPlONIG00000001866, ONIVA08G08640, ONIVA06G21810, ONIVA03G10710, ONIVA05G23550, ONIVA04G01120, ONIVA01G11380, ONIVA01G43650, ONIVA02G30050, ONIVA07G09420, ONIVA10G06200, ONIVA02G37090,
ONIVA08G11780, ONIVA08G04850, ONIVA01G21770, ONIVA02G01500, ONIVA01G51200, ONIVA03G23210, ONIVA01G40250, ONIVA04G14980, EPlONIG00000001747, ONIVA01G44360, EPlONIG00000000276, ONIVA01G27950, ONIVA11G22500, ONIVA06G00390, ONIVA10G20330, ONIVA08G18610, ONIVA04G26950, EPlONIG00000000775, ONIVA12G01260, ONIVA11G13160, ONIVA11G09530, ONIVA01G41220, ONIVA03G08720, ONIVA12G06230, ONIVA04G25410,
ONIVA03G34970, ONIVA02G06950, EPlONIG00000000483, ONIVA03G02670, ONIVA03G15000, ONIVA03G04070, ONIVA02G39570, ONIVA08G04050, ONIVA10G21500, EPlONIG00000000365, ONIVA03G38660, ONIVA11G17660, ONIVA05G29540, ONIVA05G26970, ONIVA02G07190, ONIVA02G15980, ONIVA07G15980, ONIVA05G27870, ONIVA04G27970, ONIVA01G07180, ONIVA01G49690, ONIVA09G01360, ONIVA01G33890, ONIVA01G25230, ONIVA01G23980,
ONIVA11G12620, ONIVA09G06970, ONIVA04G25300, ONIVA06G03310, ONIVA04G09780, ONIVA10G04360, ONIVA01G31760, ONIVA04G06420, ONIVA10G04600, ONIVA07G04810, ONIVA04G02220, ONIVA04G09950, ONIVA07G09470, ONIVA03G03890, ONIVA05G18840, ONIVA01G31300, ONIVA05G21350, ONIVA01G16450, ONIVA03G15810, ONIVA07G02550, ONIVA07G22300, ONIVA05G10980, ONIVA09G09670, ONIVA04G15260, ONIVA03G33840,
ONIVA06G00050, ONIVA06G15790, ONIVA08G12380, ONIVA02G05420, ONIVA01G41660, ONIVA07G19500, ONIVA01G24070, ONIVA11G08540, ONIVA07G00150, ONIVA06G12100, ONIVA02G16730, ONIVA01G47560, ONIVA06G30210, ONIVA10G13790, ONIVA01G18330, ONIVA12G05740, ONIVA10G09730, ONIVA04G12590, ONIVA01G42550, ONIVA01G24120, ONIVA11G21660, ONIVA08G17130, ONIVA08G14600, ONIVA03G10100, ONIVA04G20960
